# Terpenoid backbone biosynthesis - Paracidovorax citrulli
KEGG pathway aav00900
Organism: Paracidovorax citrulli (Prokaryotes > Bacteria > Betaproteobacteria > Paracidovorax)
Genes are placed on KEGG's reference pathway by orthology. The organism may not use every step.
Class: Metabolism > Metabolism of terpenoids and polyketides

Terpenoids, also known as isoprenoids, are a large class of natural products consisting of isoprene (C5) units. There are two biosynthetic pathways, the mevalonate pathway and the non-mevalonate pathway or the MEP/DOXP pathway, for the terpenoid building blocks: isopentenyl diphosphate (IPP) and dimethylallyl diphosphate (DMAPP). The action of prenyltransferases then generates higher-order building blocks: geranyl diphosphate (GPP), farsenyl diphosphate (FPP), and geranylgeranyl diphosphate (GGPP), which are the precursors of monoterpenoids (C10), sesquiterpenoids (C15), and diterpenoids (C20), respectively. Condensation of these building blocks gives rise to the precursors of sterols (C30) and carotenoids (C40). The MEP/DOXP pathway is absent in higher animals and fungi, but in green plants the MEP/DOXP and mevalonate pathways co-exist in separate cellular compartments. The MEP/DOXP pathway, operating in the plastids, is responsible for the formation of essential oil monoterpenes and linalyl acetate, some sesquiterpenes, diterpenes, and carotenoids and phytol. The mevalonate pathway, operating in the cytosol, gives rise to triterpenes, sterols, and most sesquiterpenes.

[C5 isoprenoid biosynthesis, non-mevalonate pathway (module M00096, partly present)]
1. D-Glyceraldehyde 3-phosphate + Pyruvate <=> 1-Deoxy-D-xylulose 5-phosphate. Pyruvate + D-Glyceraldehyde 3-phosphate <=> 1-Deoxy-D-xylulose 5-phosphate + CO2 (R05636, EC 2.2.1.7). Catalysed by 1-deoxy-D-xylulose-5-phosphate synthase: Aave_2015.
2. 1-Deoxy-D-xylulose 5-phosphate => 2-C-Methyl-D-erythritol 4-phosphate. 2-C-Methyl-D-erythritol 4-phosphate + NADP+ <=> 1-Deoxy-D-xylulose 5-phosphate + NADPH + H+ (R05688, EC 1.1.1.267). Catalysed by 1-deoxy-D-xylulose-5-phosphate reductoisomerase: Aave_1829.
3. 2-C-Methyl-D-erythritol 4-phosphate => 4-(Cytidine 5'-diphospho)-2-C-methyl-D-erythritol. 2-C-Methyl-D-erythritol 4-phosphate + CTP <=> 4-(Cytidine 5'-diphospho)-2-C-methyl-D-erythritol + Diphosphate (R05633, EC 2.7.7.60). Catalysed by 2-C-methyl-D-erythritol 4-phosphate cytidylyltransferase: Aave_1581.
4. 4-(Cytidine 5'-diphospho)-2-C-methyl-D-erythritol => 2-Phospho-4-(cytidine 5'-diphospho)-2-C-methyl-D-erythritol. 4-(Cytidine 5'-diphospho)-2-C-methyl-D-erythritol + ATP <=> 2-Phospho-4-(cytidine 5'-diphospho)-2-C-methyl-D-erythritol + ADP (R05634, EC 2.7.1.148). Catalysed by 4-diphosphocytidyl-2-C-methyl-D-erythritol kinase: Aave_3609.
5. 2-Phospho-4-(cytidine 5'-diphospho)-2-C-methyl-D-erythritol => 2-C-Methyl-D-erythritol 2,4-cyclodiphosphate. 2-Phospho-4-(cytidine 5'-diphospho)-2-C-methyl-D-erythritol <=> 2-C-Methyl-D-erythritol 2,4-cyclodiphosphate + CMP (R05637, EC 4.6.1.12). Catalysed by 2-C-methyl-D-erythritol 2,4-cyclodiphosphate synthase: Aave_1582.
6. 2-C-Methyl-D-erythritol 2,4-cyclodiphosphate => 1-Hydroxy-2-methyl-2-butenyl 4-diphosphate. 2-C-Methyl-D-erythritol 2,4-cyclodiphosphate + 2 Reduced ferredoxin <=> 1-Hydroxy-2-methyl-2-butenyl 4-diphosphate + H2O + 2 Oxidized ferredoxin (R08689, EC 1.17.7.1). Catalysed by (E)-4-hydroxy-3-methylbut-2-enyl-diphosphate synthase: Aave_1424. Alternatively: 1-Hydroxy-2-methyl-2-butenyl 4-diphosphate + H2O + Oxidized flavodoxin <=> 2-C-Methyl-D-erythritol 2,4-cyclodiphosphate + Reduced flavodoxin (R10859, EC 1.17.7.3). Catalysed by (E)-4-hydroxy-3-methylbut-2-enyl-diphosphate synthase: Aave_1424.
7. 1-Hydroxy-2-methyl-2-butenyl 4-diphosphate => Isopentenyl diphosphate. 1-Hydroxy-2-methyl-2-butenyl 4-diphosphate + 2 Reduced ferredoxin + 2 H+ <=> Isopentenyl diphosphate + 2 Oxidized ferredoxin + H2O (R05884, EC 1.17.7.4). Catalysed by 4-hydroxy-3-methylbut-2-en-1-yl diphosphate reductase: Aave_3771.
8. Isopentenyl diphosphate <=> Dimethylallyl diphosphate. Reaction R01123. No gene is listed for this step.

[C10-C20 isoprenoid biosynthesis, bacteria (module M00364, partly present)]
1. Dimethylallyl diphosphate + Isopentenyl diphosphate => Geranyl diphosphate. Dimethylallyl diphosphate + Isopentenyl diphosphate <=> Diphosphate + Geranyl diphosphate (R01658, EC 2.5.1.1). Catalysed by farnesyl diphosphate synthase: Aave_2014.
2. Geranyl diphosphate + Isopentenyl diphosphate => trans,trans-Farnesyl diphosphate. Geranyl diphosphate + Isopentenyl diphosphate <=> Diphosphate + trans,trans-Farnesyl diphosphate (R02003, EC 2.5.1.10). Catalysed by farnesyl diphosphate synthase: Aave_2014.
3. trans,trans-Farnesyl diphosphate + Isopentenyl diphosphate => Geranylgeranyl diphosphate. Reaction R02061. No gene is listed for this step.

[Further reactions]
- Acetyl-CoA <=> Acetoacetyl-CoA. 2 Acetyl-CoA <=> CoA + Acetoacetyl-CoA (R00238, EC 2.3.1.16, 2.3.1.9). Catalysed by acetyl-CoA C-acetyltransferase: Aave_0031, Aave_2478, Aave_4368, Aave_2879.
- 1-Hydroxy-2-methyl-2-butenyl 4-diphosphate => Dimethylallyl diphosphate. Dimethylallyl diphosphate + 2 Oxidized ferredoxin + H2O <=> 1-Hydroxy-2-methyl-2-butenyl 4-diphosphate + 2 Reduced ferredoxin + 2 H+ (R08210, EC 1.17.7.4). Catalysed by 4-hydroxy-3-methylbut-2-en-1-yl diphosphate reductase: Aave_3771.
- trans,trans-Farnesyl diphosphate => di-trans,poly-cis-Undecaprenyl diphosphate. trans,trans-Farnesyl diphosphate + 8 Isopentenyl diphosphate <=> di-trans,poly-cis-Undecaprenyl diphosphate + 8 Diphosphate (R06447, EC 2.5.1.31). Catalysed by undecaprenyl diphosphate synthase: Aave_1827.
- trans,trans-Farnesyl diphosphate => all-trans-Octaprenyl diphosphate. trans,trans-Farnesyl diphosphate + 5 Isopentenyl diphosphate <=> all-trans-Octaprenyl diphosphate + 5 Diphosphate (R09248, EC 2.5.1.90). Catalysed by octaprenyl-diphosphate synthase: Aave_3676.
- S-Farnesyl protein => Protein C-terminal S-farnesyl-L-cysteine. S-Farnesyl protein + H2O <=> Protein C-terminal S-farnesyl-L-cysteine + Peptide (R09845, EC 3.4.24.84). Catalysed by STE24 endopeptidase: Aave_1892.

[Compounds on the reference map, across all species]
Pyruvate; Acetyl-CoA; D-Glyceraldehyde 3-phosphate; Isopentenyl diphosphate; Dimethylallyl diphosphate; Acetoacetyl-CoA; Geranyl diphosphate; Geranylgeranyl diphosphate; (S)-3-Hydroxy-3-methylglutaryl-CoA; (R)-Mevalonate; trans,trans-Farnesyl diphosphate; (R)-5-Phosphomevalonate; (2E,6E)-Farnesol; (R)-5-Diphosphomevalonate; all-trans-Hexaprenyl diphosphate; cis-1,4-Polyisoprene; 2-trans,6-trans-Farnesal; all-trans-Nonaprenyl diphosphate; all-trans-Octaprenyl diphosphate; all-trans-Heptaprenyl diphosphate; Protein C-terminal S-farnesyl-L-cysteine; di-trans,poly-cis-Undecaprenyl diphosphate; Protein C-terminal S-farnesyl-L-cysteine methyl ester; Phytyl diphosphate; ditrans,polycis-Polyprenyl diphosphate; Polyprenol; 2-C-Methyl-D-erythritol 4-phosphate; 4-(Cytidine 5'-diphospho)-2-C-methyl-D-erythritol; 2-Phospho-4-(cytidine 5'-diphospho)-2-C-methyl-D-erythritol; 1-Deoxy-D-xylulose 5-phosphate; 2-C-Methyl-D-erythritol 2,4-cyclodiphosphate; 1-Hydroxy-2-methyl-2-butenyl 4-diphosphate; Isoprene; 2-cis,6-trans-Farnesyl diphosphate; all-trans-Decaprenyl diphosphate; trans,octacis-Decaprenyl diphosphate; Farnesylcysteine; 2-cis,6-cis-Farnesyl diphosphate; tritrans,heptacis-Undecaprenyl diphosphate; trans,polycis-Polyprenyl diphosphate; S-Farnesyl protein; trans,trans-Farnesyl phosphate; Isopentenyl phosphate; (R)-Mevalonate 3-phosphate; (R)-Mevalonate 3,5-bisphosphate; trans-Anhydromevalonate 5-phosphate

[Related pathways]
- Glycolysis / Gluconeogenesis; Ubiquinone and other terpenoid-quinone biosynthesis; Cysteine and methionine metabolism; Carotenoid biosynthesis
